Pentose phosphate pathway in Lactobacillus siliginis DSM 22696
Subsystem of AGORA2 Lactobacillus siliginis DSM 22696, a genome-scale metabolic model of Lactobacillus siliginis DSM 22696, version 2.01. It holds 24 reactions and 18 genes.
Reactions are grouped by the subsystem they have in other AGORA2 strains.

- ATP + 2-deoxy-D-ribose → 2-deoxy-D-ribose 5-phosphate(2-) + ADP + proton in the cytoplasm. Deoxyribokinase (EC 2.7.1.15), encoded by Lactobacillus_siliginis_DSM_22696__.RAST.CDS.1602. Rhea 30874; KEGG R02750; MetaNetX MNXR97781.
- 2-deoxy-D-ribose 5-phosphate(2-) ⇌ Acetaldehyde + Glyceraldehyde 3-phosphate in the cytoplasm. 2-Deoxy-D-ribose-5-phosphate acetaldehyde-lyase (EC 4.1.2.4), encoded by Lactobacillus_siliginis_DSM_22696__.RAST.CDS.1589. MetaNetX MNXR50871.
- Glyceraldehyde 3-phosphate + Sedoheptulose 7-phosphate ⇌ D-Erythrose 4-phosphate + D-Fructose 6-phosphate in the cytoplasm. Transaldolase (EC 2.2.1.2), encoded by Lactobacillus_siliginis_DSM_22696__.RAST.CDS.1585. KEGG R01827; MetaNetX MNXR104715.
- D-Erythrose 4-phosphate + D-xylulose 5-phosphate(2-) ⇌ D-Fructose 6-phosphate + Glyceraldehyde 3-phosphate in the cytoplasm. Transketolase (EC 2.2.1.1), encoded by Lactobacillus_siliginis_DSM_22696__.RAST.CDS.1586 or Lactobacillus_siliginis_DSM_22696__.RAST.CDS.1917. KEGG R01830; MetaNetX MNXR104869.
- alpha-D-Ribose 5-phosphate + D-xylulose 5-phosphate(2-) ⇌ Glyceraldehyde 3-phosphate + Sedoheptulose 7-phosphate in the cytoplasm. Transketolase (EC 2.2.1.1), encoded by Lactobacillus_siliginis_DSM_22696__.RAST.CDS.1586 or Lactobacillus_siliginis_DSM_22696__.RAST.CDS.1917. MetaNetX MNXR104868.
- 2-Deoxy-D-ribose 1-phosphate ⇌ 2-deoxy-D-ribose 5-phosphate(2-) in the cytoplasm. 2-Deoxy-D-Ribose 1-Phosphate 1, 5-Phosphomutase Ec:5.4.2.7, encoded by Lactobacillus_siliginis_DSM_22696__.RAST.CDS.1590. MetaNetX MNXR4396.
- beta-D-glucose 6-phosphate + Nicotinamide adenine dinucleotide phosphate ⇌ 6-phospho-D-glucono-1,5-lactone + proton + Nicotinamide adenine dinucleotide phosphate - reduced in the cytoplasm. beta-D-Glucose-6-phosphateNADP+ 1-oxoreductase (EC 1.1.1.49), encoded by Lactobacillus_siliginis_DSM_22696__.RAST.CDS.694. MetaNetX MNXR2456.
- 6-phospho-D-glucono-1,5-lactone + Water → 6-Phospho-D-gluconate + proton in the cytoplasm. 6-Phosphogluconolactonase (EC 3.1.1.31), encoded by Lactobacillus_siliginis_DSM_22696__.RAST.CDS.1524. Rhea 12559; KEGG R02035; MetaNetX MNXR102539.
- 6-Phospho-D-gluconate → 2-Dehydro-3-deoxy-D-gluconate 6-phosphate + Water in the cytoplasm. 6-phosphogluconate dehydratase (EC 4.2.1.12), no gene assigned. MetaNetX MNXR1874.
- 2-Dehydro-3-deoxy-D-gluconate 6-phosphate → Glyceraldehyde 3-phosphate + Pyruvate in the cytoplasm. 2-dehydro-3-deoxy-phosphogluconate aldolase (EC 4.1.2.14), no gene assigned.
- 6-Phospho-D-gluconate + Nicotinamide adenine dinucleotide phosphate → Carbon dioxide + Nicotinamide adenine dinucleotide phosphate - reduced + D-ribulose 5-phosphate(2-) in the cytoplasm. Phosphogluconate Dehydrogenase (EC 1.1.1.351, 1.1.1.44), encoded by Lactobacillus_siliginis_DSM_22696__.RAST.CDS.654 or Lactobacillus_siliginis_DSM_22696__.RAST.CDS.1579. Rhea 10119; KEGG R01528; MetaNetX MNXR100389.
- D-ribulose 5-phosphate(2-) ⇌ D-xylulose 5-phosphate(2-) in the cytoplasm. Ribulose 5-Phosphate 3-Epimerase (EC 5.1.3.1), encoded by Lactobacillus_siliginis_DSM_22696__.RAST.CDS.788. KEGG R01529; MetaNetX MNXR104083.
- hydrogenphosphate + D-xylulose 5-phosphate(2-) → Acetyl phosphate + Glyceraldehyde 3-phosphate + Water in the cytoplasm. D-Xylulose 5-phosphate D-glyceraldehyde-3-phosphate-lyase (EC 4.1.2.22), encoded by Lactobacillus_siliginis_DSM_22696__.RAST.CDS.1478. MetaNetX MNXR79509.
- alpha-D-Ribose 5-phosphate ⇌ D-ribulose 5-phosphate(2-) in the cytoplasm. Ribose-5-Phosphate Isomerase (EC 5.3.1.6), encoded by Lactobacillus_siliginis_DSM_22696__.RAST.CDS.596. MetaNetX MNXR104084.
- 6-Phospho-D-gluconate + Nicotinamide adenine dinucleotide → Carbon dioxide + Nicotinamide adenine dinucleotide - reduced + D-ribulose 5-phosphate(2-) in the cytoplasm. phosphogluconate dehydrogenase, NAD-dependent, encoded by Lactobacillus_siliginis_DSM_22696__.RAST.CDS.654 or Lactobacillus_siliginis_DSM_22696__.RAST.CDS.1579. MetaNetX MNXR22552.
- D-Glucose 6-phosphate + Nicotinamide adenine dinucleotide phosphate → 6-phospho-D-glucono-1,5-lactone + proton + Nicotinamide adenine dinucleotide phosphate - reduced in the cytoplasm. glucose 6-phosphate dehydrogenase, encoded by Lactobacillus_siliginis_DSM_22696__.RAST.CDS.694.
- D-glucose [extracellular] + Water [extracellular] + Ubiquinone-8 [cytoplasm] → D-gluconate [extracellular] + proton [extracellular] + Ubiquinol-8 [cytoplasm]. Glucose dehydrogenase (ubiquinone-8 as acceptor), no gene assigned. MetaNetX MNXR94190.
- ATP + D-gluconate → 6-Phospho-D-gluconate + ADP + proton in the cytoplasm. gluconokinase (EC 2.7.1.12), encoded by Lactobacillus_siliginis_DSM_22696__.RAST.CDS.338. Rhea 19436; KEGG R01737; MetaNetX MNXR100390.
- beta D-glucose + Nicotinamide adenine dinucleotide ⇌ Gluconolactone + proton + Nicotinamide adenine dinucleotide - reduced in the cytoplasm. beta-D-Glucose:NAD+ 1-oxoreductase (EC 1.1.1.47), encoded by Lactobacillus_siliginis_DSM_22696__.RAST.CDS.233. MetaNetX MNXR14840.
- beta D-glucose + Nicotinamide adenine dinucleotide phosphate ⇌ Gluconolactone + proton + Nicotinamide adenine dinucleotide phosphate - reduced in the cytoplasm. beta-D-Glucose:NADP+ 1-oxoreductase (EC 1.1.1.47), encoded by Lactobacillus_siliginis_DSM_22696__.RAST.CDS.233. MetaNetX MNXR6068.
- alpha-D-Ribose 1-phosphate ⇌ alpha-D-Ribose 5-phosphate in the cytoplasm. Phosphopentomutase (EC 5.4.2.-, 5.4.2.2, 5.4.2.7), encoded by Lactobacillus_siliginis_DSM_22696__.RAST.CDS.1590. MetaNetX MNXR103115.
- ATP + alpha-D-Ribose 5-phosphate ⇌ AMP + proton + 5-Phospho-alpha-D-ribose 1-diphosphate in the cytoplasm. Phosphoribosylpyrophosphate Synthetase (EC 2.7.6.1), encoded by Lactobacillus_siliginis_DSM_22696__.RAST.CDS.1567 or Lactobacillus_siliginis_DSM_22696__.RAST.CDS.1695. MetaNetX MNXR103215.
- ATP + D-ribose → ADP + proton + alpha-D-Ribose 5-phosphate in the cytoplasm. Ribokinase (EC 2.7.1.15), encoded by Lactobacillus_siliginis_DSM_22696__.RAST.CDS.1602. MetaNetX MNXR103431.
- ATP + D-xylulose → ADP + proton + D-xylulose 5-phosphate(2-) in the cytoplasm. Xylulokinase (EC 2.7.1.17), encoded by Lactobacillus_siliginis_DSM_22696__.RAST.CDS.424. KEGG R01639; MetaNetX MNXR105255.

Genes: Lactobacillus_siliginis_DSM_22696__.RAST.CDS.1602, Lactobacillus_siliginis_DSM_22696__.RAST.CDS.1589, Lactobacillus_siliginis_DSM_22696__.RAST.CDS.694, Lactobacillus_siliginis_DSM_22696__.RAST.CDS.654, Lactobacillus_siliginis_DSM_22696__.RAST.CDS.1579, Lactobacillus_siliginis_DSM_22696__.RAST.CDS.338, Lactobacillus_siliginis_DSM_22696__.RAST.CDS.233, Lactobacillus_siliginis_DSM_22696__.RAST.CDS.1524, Lactobacillus_siliginis_DSM_22696__.RAST.CDS.1590, Lactobacillus_siliginis_DSM_22696__.RAST.CDS.1567, Lactobacillus_siliginis_DSM_22696__.RAST.CDS.1695, Lactobacillus_siliginis_DSM_22696__.RAST.CDS.788, Lactobacillus_siliginis_DSM_22696__.RAST.CDS.596, Lactobacillus_siliginis_DSM_22696__.RAST.CDS.1585, Lactobacillus_siliginis_DSM_22696__.RAST.CDS.1586, Lactobacillus_siliginis_DSM_22696__.RAST.CDS.1917, Lactobacillus_siliginis_DSM_22696__.RAST.CDS.1478, Lactobacillus_siliginis_DSM_22696__.RAST.CDS.424